Ascorbate and aldarate metabolism - Cucurbita pepo subsp. pepo (vegetable marrow)
KEGG pathway cpep00053
Organism: Cucurbita pepo subsp. pepo (vegetable marrow) (Eukaryotes > Plants > Eudicots > Cucumber family)
The steps and any description are KEGG's general ones. This genome's genes are matched to them by orthology.
Class: Metabolism > Carbohydrate metabolism

Ascorbate biosynthesis, plants, fructose-6P => ascorbate (module M00114, complete in this genome)
Step 1: D-Fructose 6-phosphate => D-Mannose 6-phosphate. D-Mannose 6-phosphate <=> D-Fructose 6-phosphate (R00772, EC 5.3.1.8). Catalysed by mannose-6-phosphate isomerase: 111776514, 111787476, 111789871, 111808100.
Step 2: D-Mannose 6-phosphate <=> D-Mannose 1-phosphate (R01818, EC 5.4.2.8). Catalysed by phosphomannomutase: PMM (111779242).
Step 3: D-Mannose 1-phosphate => GDP-mannose. GTP + D-Mannose 1-phosphate <=> Diphosphate + GDP-mannose (R00885, EC 2.7.7.13). Catalysed by mannose-1-phosphate guanylyltransferase: 111780153, 111790814, 111793171, 111801665, 111808866.
Step 4: GDP-mannose <=> GDP-L-galactose (R00889, EC 5.1.3.18). Catalysed by GDP-D-mannose 3', 5'-epimerase: 111784760, 111798673, GME (111805991).
Step 5: GDP-L-galactose => beta-L-Galactose 1-phosphate. GDP-L-galactose + D-Mannose 1-phosphate <=> beta-L-Galactose 1-phosphate + GDP-mannose (R07678, EC 2.7.7.69). Catalysed by GDP-L-galactose phosphorylase: 111788707, 111783326, 111796491.
Step 6: beta-L-Galactose 1-phosphate => L-Galactose. beta-L-Galactose 1-phosphate + H2O <=> L-Galactose + Orthophosphate (R07674, EC 3.1.3.93). Catalysed by inositol-phosphate phosphatase / L-galactose 1-phosphate phosphatase: 111782853, 111785922, 111785977, 111801415, 111803740; inositol-phosphate phosphatase / L-galactose 1-phosphate phosphatase / histidinol-phosphatase: IMPL2 (111777092).
Step 7: L-Galactose => L-Galactono-1,4-lactone. L-Galactose + NAD+ <=> L-Galactono-1,4-lactone + NADH + H+ (R07675, EC 1.1.1.316). Catalysed by L-galactose dehydrogenase: 111776398.
Step 8: L-Galactono-1,4-lactone => Ascorbate. L-Galactono-1,4-lactone + 2 Ferricytochrome c <=> Ascorbate + 2 Ferrocytochrome c + 2 H+ (R00640, EC 1.3.2.3). Catalysed by L-galactono-1,4-lactone dehydrogenase: GLDH (111781077).

UDP-GlcA biosynthesis, myo-inositol => GlcA => UDP-GlcA (module M00994, complete in this genome)
Step 1: myo-Inositol => D-Glucuronate. myo-Inositol + Oxygen <=> D-Glucuronate + H2O (R01184, EC 1.13.99.1). Catalysed by inositol oxygenase: 111785339, 111779729, 111798978, MIOX1 (111790831), 111804965, 111804976.
Step 2: D-Glucuronate <=> D-Glucuronate 1-phosphate. ATP + D-Glucuronate <=> ADP + D-Glucuronate 1-phosphate (R01476, EC 2.7.1.43). Catalysed by glucuronokinase: 111776387, 111808270.
Step 3: D-Glucuronate 1-phosphate => UDP-glucuronate. UTP + D-Glucuronate 1-phosphate <=> Diphosphate + UDP-glucuronate (R01381, EC 2.7.7.64). Catalysed by UDP-sugar pyrophosphorylase: USP (111802306).

UDP-GlcA/GalA biosynthesis, UDP-Glc => UDP-GlcA => UDP-GalA (module M00999, complete in this genome)
Step 1: UDP-glucose => UDP-glucuronate. UDP-glucose + H2O + 2 NAD+ <=> UDP-glucuronate + 2 NADH + 2 H+ (R00286, EC 1.1.1.22). Catalysed by UDPglucose 6-dehydrogenase: 111779942, 111788525, 111790914.
Step 2: UDP-glucuronate <=> UDP-D-galacturonate (R01385, EC 5.1.3.6). Catalysed by UDP-glucuronate 4-epimerase: GAE1 (111784877), 111779040, 111779867, 111811696, 111806187, 111801086, 111793034, GAE5 (111810900), 111799249, 111790602.

Further reactions
* D-Glucuronate <=> L-Gulonate. L-Gulonate + NADP+ <=> D-Glucuronate + NADPH + H+ (R01481, EC 1.1.1.2). Catalysed by alcohol dehydrogenase (NADP+): 111804425, 111782335, 111800188.
* L-Gulono-1,4-lactone => L-xylo-Hexulonolactone. L-Gulono-1,4-lactone + Oxygen <=> L-xylo-Hexulonolactone + Hydrogen peroxide (R03184, EC 1.1.3.8). Catalysed by L-gulonolactone oxidase: 111800661.
* D-Glucuronolactone <=> D-Glucarate. D-Glucuronolactone + NAD+ + 2 H2O <=> D-Glucarate + NADH + H+ (R02957, EC 1.2.1.3). Catalysed by aldehyde dehydrogenase (NAD+): 111798692, 111794107, ALDH3F1 (111809857), 111794737, 111796560, 111797007, 111805898, 111789311; aldehyde dehydrogenase family 7 member A1: ALDH7B4 (111807264).
* 2,5-Dioxopentanoate <=> 2-Oxoglutarate. 2,5-Dioxopentanoate + NADP+ + H2O <=> 2-Oxoglutarate + NADPH + H+ (R00264, EC 1.2.1.3). Catalysed by aldehyde dehydrogenase (NAD+): 111798692, 111794107, ALDH3F1, 111794737, 111796560, 111797007, 111805898, 111789311.
* Ascorbate => Dehydroascorbate. Oxygen + 2 Ascorbate <=> 2 Dehydroascorbate + 2 H2O (R00068, EC 1.10.3.3). Catalysed by L-ascorbate oxidase: 111780743, 111783409, 111777633, 111796199, 111796200, 111800229, 111793728, 111795014, 111795016.
* Dehydroascorbate <=> Ascorbate. Dehydroascorbate + 2 Glutathione <=> Glutathione disulfide + Ascorbate (R01108, EC 1.8.5.1). Catalysed by glutathione dehydrogenase/transferase: 111806122, 111806146, 111791405, 111789995.
* Monodehydroascorbate => Ascorbate. NAD+ + 2 Ascorbate <=> NADH + 2 Monodehydroascorbate + H+ (R00095, EC 1.6.5.4). Catalysed by monodehydroascorbate reductase (NADH): 111781660, 111779821, 111798545, 111790217, 111809016, MDAR6 (111809047), 111810487.
* Ascorbate => Dehydroascorbate. Ascorbate + 2 Ferricytochrome c <=> Dehydroascorbate + 2 Ferrocytochrome c + 2 H+ (R07679, EC 1.3.2.3). Catalysed by L-galactono-1,4-lactone dehydrogenase: GLDH.
* Ascorbate => Monodehydroascorbate. 2 Ascorbate + Hydrogen peroxide <=> 2 Monodehydroascorbate + 2 H2O (R09540, EC 1.11.1.11). Catalysed by L-ascorbate peroxidase: 111787438, 111782837, 111776845, 111804443, 111808383, 111811124, 111794479, 111811568, 111792489, APX6 (111799327).
* GDP-mannose <=> GDP-L-gulose (R07672, EC 5.1.3.18). Catalysed by GDP-D-mannose 3', 5'-epimerase: 111784760, 111798673, GME.
* GDP-L-gulose <=> GDP-L-galactose (R07673, EC 5.1.3.-). Catalysed by GDP-D-mannose 3', 5'-epimerase: 111784760, 111798673, GME.
* L-Galactonate <=> D-Galacturonate. L-Galactonate + NADP+ <=> D-Galacturonate + NADPH + H+ (R07676, EC 1.1.1.365). Catalysed by D-galacturonate reductase: 111776980.

Modules complete in this genome
* Ascorbate biosynthesis, plants, fructose-6P => ascorbate (M00114)
* UDP-GlcA/GalA biosynthesis, UDP-Glc => UDP-GlcA => UDP-GalA (M00999)
* UDP-GlcA biosynthesis, myo-inositol => GlcA => UDP-GlcA (M00994)
